Acetoin degradation in Paenisporosarcina cavernae

Class: Ketone degradation. Proteins placed by automatic annotation (unreviewed entries).

Other members. Genes: D3873_08165 (A0A385YU88)
